Pseudomonas idahonensis BIM B-1906

Carbohydrate-active enzymes of this genome, by CAZy family (locus or protein name [GenBank protein]).
Taxonomy ID: 2942628
Lineage: cellular organisms; Bacteria; Pseudomonadati; Pseudomonadota; Gammaproteobacteria; Pseudomonadales; Pseudomonadaceae; Pseudomonas
Glycoside Hydrolases (GH) in 34 proteins; GlycosylTransferases (GT) in 43 proteins; Polysaccharide Lyases (PL) in 2 proteins; Carbohydrate Esterases (CE) in 4 proteins; Auxiliary Activitys (AA) in 3 proteins; Carbohydrate-Binding Modules (CBM) in 15 proteins

GH3
  WIN67_06780 (BglX) [WYD98207.1]
  WIN67_10205 (NagZ) [WYD99880.1]
GH13
  WIN67_24475 (TreC) [WYD95698.1]
  WIN67_16415 (TreS) [WYD94176.1]
  WIN67_16420 [WYD94177.1]
  WIN67_16380 [WYD94169.1]
GH17
  WIN67_08790 [WYD98588.1]
GH17+GT2
  WIN67_05740 [WYD98011.1]
GH18
  WIN67_06045 [WYD98069.1]
GH18+CBM12
  WIN67_10860 [WYD99884.1]
GH19
  WIN67_06135 [WYD98087.1]
GH23
  WIN67_21750 [WYD95180.1]
  WIN67_05295 (MltF) [WYD97926.1]
  WIN67_10125 [WYD98837.1]
GH23+CBM50+CBM50
  WIN67_14370 [WYD99625.1]
GH32
  WIN67_14685 [WYD99686.1]
GH33
  WIN67_19710 [WYD94797.1]
GH50
  WIN67_06400 [WYD98136.1]
GH73
  WIN67_08345 (FlgJ) [WYD98500.1]
GH77
  WIN67_16375 (MalQ) [WYD94168.1]
GH102
  WIN67_28715 [WYD96496.1]
GH103
  WIN67_27045 [WYD96179.1]
  WIN67_27080 (MltB) [WYD96186.1]
GH166+CE21
  WIN67_15225 [WYD99791.1]
GH186
  WIN67_05535 [WYD97972.1]
  WIN67_02060 [WYD97318.1]
GHnc
  WIN67_19030 [WYD94674.1]
  WIN67_09240 (MltG) [WYD98670.1]
  WIN67_27075 [WYD96185.1]
GT2
  WIN67_15860 [WYD94071.1]
  WIN67_08400 [WYD98511.1]
  WIN67_05060 (Alg8) [WYD99851.1]
  WIN67_15660 (ArnC) [WYD94035.1]
  WIN67_15855 [WYD94070.1]
  WIN67_24910 [WYD95778.1]
  WIN67_02625 [WYD97427.1]
  WIN67_02365 [WYD99832.1]
  WIN67_02065 (MdoH) [WYD97319.1]
GT2+GTnc
  WIN67_08360 [WYD98503.1]
GT4
  WIN67_02620 [WYD97426.1]
  WIN67_15250 (PelF) [WYD99796.1]
  WIN67_24850 [WYD99976.1]
  WIN67_02570 [WYD97416.1]
  WIN67_15845 [WYD94068.1]
  WIN67_10065 [WYD98828.1]
  WIN67_10055 [WYD98826.1]
  WIN67_02600 [WYD97422.1]
  WIN67_04660 [WYD97805.1]
GT4+GT4+GT4
  WIN67_10000 [WYD98815.1]
GT5
  WIN67_16365 (GlgA) [WYD94166.1]
GT9
  WIN67_02565 (WaaC) [WYD97415.1]
  WIN67_02560 (WaaF) [WYD97414.1]
GT19
  WIN67_05855 (LpxB) [WYD99857.1]
GT28
  WIN67_25140 (MurG) [WYD95823.1]
GT30
  WIN67_02685 (WaaA) [WYD97438.1]
GT35
  WIN67_01940 [WYD97294.1]
GT51
  WIN67_26100 (MrcB) [WYD96001.1]
  WIN67_29020 (MtgA) [WYD96556.1]
  WIN67_02215 [WYD99830.1]
GT83
  WIN67_22655 (ArnT) [WYD95348.1]
  WIN67_15675 (ArnT) [WYD94038.1]
GT84+GH189+GH94
  WIN67_20720 [WYD94989.1]
GT104
  WIN67_21645 (EarP) [WYD95159.1]
GT119
  WIN67_27085 (RodA) [WYD99989.1]
  WIN67_25145 (FtsW) [WYD99978.1]
GT121
  WIN67_15850 [WYD94069.1]
  WIN67_02635 [WYD97429.1]
GTnc
  WIN67_08415 (PseG) [WYD98514.1]
  WIN67_14610 [WYD99671.1]
  WIN67_18450 [WYD94561.1]
PL5
  WIN67_05030 [WYD97875.1]
PL7
  WIN67_28655 [WYD96484.1]
CE4
  WIN67_22175 (PuuE) [WYD95261.1]
CE9
  WIN67_05325 (NagA) [WYD97931.1]
CE11
  WIN67_25110 (LpxC) [WYD95817.1]
AA10
  WIN67_10855 [WYD98963.1]
AA10+CBM73
  WIN67_19395 (GbpA) [WYD94735.1]
  WIN67_19400 (GbpA) [WYD94736.1]
CBM32+CBM5
  WIN67_26865 [WYD96145.1]
CBM32+CBM5+CBM5
  WIN67_26870 [WYD96146.1]
CBM48+GH13
  WIN67_16390 (GlgX) [WYD94171.1]
  WIN67_16370 (TreZ) [WYD94167.1]
  WIN67_16410 (GlgB) [WYD94175.1]
CBM50
  WIN67_02820 [WYD99835.1]
  WIN67_01475 (LysM) [WYD97204.1]
  WIN67_05940 [WYD98048.1]
  WIN67_15140 [WYD99776.1]